Phosphotransferase system (PTS) - Phreatobacter cathodiphilus
KEGG pathway phr02060
Organism: Phreatobacter cathodiphilus (Prokaryotes > Bacteria > Alphaproteobacteria > Phreatobacter)
The steps and any description are KEGG's general ones. This genome's genes are matched to them by orthology.
Class: Environmental Information Processing > Membrane transport

The phosphoenolpyruvate (PEP)-dependent phosphotransferase system (PTS) is a major mechanism used by bacteria for uptake of carbohydrates, particularly hexoses, hexitols, and disaccharides, where the source of energy is from PEP. The PTS consists of two general components, enzyme I (EI) and histidine phosphocarrier protein (HPr), and of membrane-bound sugar specific permeases (enzymes II). Each enzyme II (EII) complex consists of one or two hydrophobic integral membrane domains (domains C and D) and two hydrophilic domains (domains A and B). EII complexes may exist as distinct proteins or as a single multidomain protein. The PTS catalyzes the uptake of carbohydrates and their conversion into their respective phosphoesters during transport. There are four successive phosphoryl transfers in the PTS. Initial autophosphorylation of EI, using PEP as a substrate, is followed by transfer of the phosphoryl group from EI to HPr. EIIA catalyzes the self-phosphoryl transfer from HPr after which the phosphoryl group is transferred to histidine or cysteine residues of EIIB. The sugar is transported through the membrane-bound EIIC and is phosphorylated by the appropriate sugar-specific EIIB.

[Interactions and regulation (reference wiring, genes placed by orthology)]
* C6569_16470 [ptsH] activates C6569_16475 [manXa] by phosphorylation.
* C6569_16475 [manXa] is linked to D-Mannose 6-phosphate (relation type not given).
* D-Mannose is linked to C6569_16475 [manXa] (relation type not given).
* Nitrogen is linked to ptsN (relation type not given).

[Genes]
* C6569_16470: HPr family phosphocarrier protein [K02784]
* C6569_16475: PTS fructose transporter subunit IIA [K02793; EC 2.7.1.191]
* ptsP (C6569_20110): phosphoenolpyruvate--protein phosphotransferase [K08484; EC 2.7.3.9]
* ptsN (C6569_18830): PTS IIA-like nitrogen-regulatory protein PtsN [K02806; EC 2.7.1.-]
